Lipids in Flavobacterium marinum CGMCC 1 10825
Subsystem of EMBL GEMs Flavobacterium marinum CGMCC 1 10825, a genome-scale metabolic model of Flavobacterium marinum CGMCC 1 10825. It holds 7 reactions and 6 genes.
The model file names no subsystems; reactions are grouped by the subsystem or pathway that their identifiers have in BiGG, VMH, KEGG or MetaCyc, so a group may be only a fragment of its pathway.

reaction | equation | compartment | EC | gene rule | PMID
Acetyl CoA C acyltransferase  decanoyl CoA | Acetyl-CoA + Decanoyl CoA <=> 3-Oxododecanoyl-CoA + Coenzyme A | cytosol | 2.3.1.16 | WP_091096422.1 | -
Acetyl CoA C acyltransferase  dodecanoyl CoA | Acetyl-CoA + Dodecanoyl CoA n C120CoA <=> 3-Oxotetradecanoyl-CoA + Coenzyme A | cytosol | - | WP_091096422.1 | -
Acyl CoA dehydrogenase  2 methylbutnoyl CoA | O2 + 2 2-Methylbutanoyl-CoA => 2 H2O + 2 Trans-2-Methylbut-2-enoyl-CoA | cytosol | 1.3.99.2 | WP_091096419.1 or WP_091097978.1 | -
Acyl CoA dehydrogenase  decanoyl CoA | Nicotinamide adenine dinucleotide + Decanoyl CoA <=> Trans-Dec-2-enoyl-CoA + H+ + Nicotinamide adenine dinucleotide - reduced | cytosol | 1.1.1, 1.3.99.3 | WP_091097978.1 | -
Acyl CoA dehydrogenase  dodecanoyl CoA | Nicotinamide adenine dinucleotide + Dodecanoyl CoA n C120CoA <=> H+ + Nicotinamide adenine dinucleotide - reduced + Trans Dodec 2 enoyl CoA | cytosol | - | WP_091097978.1 | -
3 hydroxyacyl CoA dehydrogenase | Nicotinamide adenine dinucleotide + 3-Hydroxy-2-methylpropanoate => H+ + Nicotinamide adenine dinucleotide - reduced + S Methylmalonate semialdehyde | cytosol | - | WP_091096429.1 | -
B-ketoacyl synthetase (n-C14:0) | Acetyl-CoA + 17 H+ + 6 Malonyl-CoA + 12 Nicotinamide adenine dinucleotide phosphate - reduced => 6 CO2 + 7 Coenzyme A + 5 H2O + 12 Nicotinamide adenine dinucleotide phosphate + Tetradecanoate (n-C14:0) | cytosol | 2.3.1.41 | WP_091099177.1 and WP_091099299.1 | -

Genes: WP_091096422.1, WP_091096419.1, WP_091097978.1, WP_091096429.1, WP_091099177.1, WP_091099299.1